One subsystem of EMBL GEMs Starkeya novella DSM 506, a genome-scale metabolic model of Starkeya novella DSM 506: 3 reactions and 2 genes.
The model file names no subsystems; reactions are grouped by the subsystem or pathway that their identifiers have in BiGG, VMH, KEGG or MetaCyc, so a group may be only a fragment of its pathway.

reaction | equation | compartment | EC | gene rule | PMID
Ribitol transport in via proton symporter | H+ [extracellular space] + Ribitol [extracellular space] => H+ [cytosol] + Ribitol [cytosol] | several | - | - | -
Ribitol dehydrogenase | NAD+ + Ribitol <=> H+ + NADH + D-Ribulose | cytosol | 1.1.1.56 | WP_013165654.1 | -
RBK Dr | ATP + D-Ribulose => ADP + H+ + D-Ribulose 5-phosphate | cytosol | 2.7.1.16, 2.7.1.47 | WP_013165669.1 | -

Genes: WP_013165669.1, WP_013165654.1

Subsystem: Pentose and glucuronate interconversions